A KEGG organism pathway
Organism: Evansella cellulosilytica (Prokaryotes > Bacteria > Bacilli > Evansella)
Genes are placed on KEGG's reference pathway by orthology. The organism may not use every step.

Reactions:
* L-Aspartate => 4-Phospho-L-aspartate. ATP + L-Aspartate <=> ADP + 4-Phospho-L-aspartate (R00480, EC 2.7.2.4). Catalysed by aspartate kinase: Bcell_2443, Bcell_3160, Bcell_0865.
* Sulfate => Adenylyl sulfate. ATP + Sulfate <=> Diphosphate + Adenylyl sulfate (R00529, EC 2.7.7.4). Catalysed by sulfate adenylyltransferase: Bcell_3353.
* Pyruvate + L-Aspartate 4-semialdehyde => (2S,4S)-4-Hydroxy-2,3,4,5-tetrahydrodipicolinate. L-Aspartate 4-semialdehyde + Pyruvate <=> (2S,4S)-4-Hydroxy-2,3,4,5-tetrahydrodipicolinate + H2O (R10147, EC 4.3.3.7). Catalysed by 4-hydroxy-tetrahydrodipicolinate synthase: Bcell_2442, Bcell_2229.
* (2S,4S)-4-Hydroxy-2,3,4,5-tetrahydrodipicolinate => 2,3,4,5-Tetrahydrodipicolinate. 2,3,4,5-Tetrahydrodipicolinate + NAD+ + H2O <=> (2S,4S)-4-Hydroxy-2,3,4,5-tetrahydrodipicolinate + NADH + H+ (R04198, EC 1.17.1.8). Catalysed by 4-hydroxy-tetrahydrodipicolinate reductase: Bcell_1897.
* (2S,4S)-4-Hydroxy-2,3,4,5-tetrahydrodipicolinate => 2,3,4,5-Tetrahydrodipicolinate. 2,3,4,5-Tetrahydrodipicolinate + NADP+ + H2O <=> (2S,4S)-4-Hydroxy-2,3,4,5-tetrahydrodipicolinate + NADPH + H+ (R04199, EC 1.17.1.8). Catalysed by 4-hydroxy-tetrahydrodipicolinate reductase: Bcell_1897.

Other genes on the map:
* Bcell_2444: aspartate-semialdehyde dehydrogenase [K00133; EC 1.2.1.11]

This pathway is Monobactam biosynthesis - Evansella cellulosilytica.
KEGG pathway bco00261
Class: Metabolism > Biosynthesis of other secondary metabolites

Monobactams are beta-lactam antibiotics containing a monocyclic beta-lactam nucleus, which is structurally different from penicillin and cephalosporin core structures with another fused ring. This diagram shows biosynthesis of nocardicin A, a naturally occurring monobactam, via the pentapeptide formed by condensation of L-4-hydroxyphenylglycine (L-pHPG), L-arginine and L-serine. Other naturally occurring monobactams are also shown but the biosynthetic pathway is not yet fully characterized. Sulfazecin and other 3-aminomonobactamic acid derivatives are derived from serine or threonine, and tabtoxinine-beta-lactam is a phytotoxin. Aztreonam, a synthetic monobactam originally isolated as SQ 26,180 from Chromobacterium violaceum, is the first clinically used monobactam.
